# Secondary metabolism > terpenoids > terpene biosynthesis > triterpenoid synthase

Organism: Malus domestica
Source: MapMan bin assignment (PLAZA 5.0)

Genes assigned to this bin (25):
- MD00G1130000
- MD00G1220900
- MD03G1089600
- MD09G1167700
- MD09G1168200
- MD09G1168300
- MD11G1098500
- MD11G1098600
- MD13G1232100
- MD16G1237000
- MD16G1237700
- MD17G1158300
- MD17G1158700
- MD17G1158900
- MD17G1159500
- MD17G1159900
- MD17G1160500
- MD17G1160600
- MD17G1182500
- MD17G1182700
- MD17G1245800
- MD17G1245900
- MD17G1246000
- MD17G1246300
- MD17G1246400

Identifier: 9.1.4.3
Parent bin: Secondary metabolism > terpenoids > terpene biosynthesis
